# Alanine, aspartate and glutamate metabolism - Crocosphaera subtropica
KEGG pathway cyt00250
Organism: Crocosphaera subtropica (Prokaryotes > Bacteria > Cyanobacteriota > Crocosphaera)
Derived from the reference map by orthology, which does not show that the pathway is active here.
Class: Metabolism > Amino acid metabolism

Reactions:
- Succinate semialdehyde => Succinate. Succinate semialdehyde + NAD+ + H2O <=> Succinate + NADH + H+ (R00713, EC 1.2.1.16). Catalysed by succinate-semialdehyde dehydrogenase / glutarate-semialdehyde dehydrogenase: gabD (cce_4228).
- Succinate semialdehyde => Succinate. Succinate semialdehyde + NADP+ + H2O <=> Succinate + NADPH + H+ (R00714, EC 1.2.1.16, 1.2.1.79). Catalysed by succinate-semialdehyde dehydrogenase / glutarate-semialdehyde dehydrogenase: gabD.
- L-Glutamate <=> Ammonia + 2-Oxoglutarate. L-Glutamate + NADP+ + H2O <=> 2-Oxoglutarate + Ammonia + NADPH + H+ (R00248, EC 1.4.1.4). Catalysed by glutamate dehydrogenase (NADP+): gdhA (cce_0997).
- L-Glutamate => L-Glutamine. ATP + L-Glutamate + Ammonia <=> ADP + Orthophosphate + L-Glutamine (R00253, EC 6.3.1.2). Catalysed by glutamine synthetase: glnA (cce_4432).
- L-Glutamine => Ammonia + L-Glutamate. L-Glutamine + H2O <=> L-Glutamate + Ammonia (R00256, EC 3.5.1.2, 6.3.5.5). Catalysed by glutaminase: cce_2244, cce_2765, cce_2877; carbamoyl-phosphate synthase large subunit: carB (cce_2038); carbamoyl-phosphate synthase small subunit: carA (cce_0902); phosphoribosylformylglycinamidine synthase subunit PurQ / glutaminase: purQ (cce_2883).
- L-Glutamine => Carbamoyl phosphate. 2 ATP + L-Glutamine + HCO3- + H2O <=> 2 ADP + Orthophosphate + L-Glutamate + Carbamoyl phosphate (R00575, EC 6.3.5.5). Catalysed by carbamoyl-phosphate synthase large subunit: carB; carbamoyl-phosphate synthase small subunit: carA.
- L-Glutamine => D-Glucosamine 6-phosphate. L-Glutamine + D-Fructose 6-phosphate <=> L-Glutamate + D-Glucosamine 6-phosphate (R00768, EC 2.6.1.16). Catalysed by glutamine---fructose-6-phosphate transaminase (isomerizing): glmS (cce_1266).
- L-Glutamine => 5-Phosphoribosylamine. 5-Phosphoribosylamine + Diphosphate + L-Glutamate <=> L-Glutamine + 5-Phospho-alpha-D-ribose 1-diphosphate + H2O (R01072, EC 2.4.2.14). Catalysed by amidophosphoribosyltransferase: cce_1211.
- (S)-1-Pyrroline-5-carboxylate <=> L-Glutamate. (S)-1-Pyrroline-5-carboxylate + NAD+ + 2 H2O <=> L-Glutamate + NADH + H+ (R00707, EC 1.2.1.88). Catalysed by RHH-type transcriptional regulator, proline utilization regulon repressor / proline dehydrogenase / delta 1-pyrroline-5-carboxylate dehydrogenase: putA (cce_1595).
- (S)-1-Pyrroline-5-carboxylate <=> L-Glutamate. (S)-1-Pyrroline-5-carboxylate + NADP+ + 2 H2O <=> L-Glutamate + NADPH + H+ (R00708, EC 1.2.1.88). Catalysed by RHH-type transcriptional regulator, proline utilization regulon repressor / proline dehydrogenase / delta 1-pyrroline-5-carboxylate dehydrogenase: putA.
- Pyruvate => L-Alanine. L-Alanine + NAD+ + H2O <=> Pyruvate + Ammonia + NADH + H+ (R00396, EC 1.4.1.1). Catalysed by alanine dehydrogenase: ald (cce_0036).
- L-Alanine => Pyruvate. L-Alanine + Glyoxylate <=> Pyruvate + Glycine (R00369, EC 2.6.1.44). Catalysed by alanine-glyoxylate transaminase / serine-glyoxylate transaminase / serine-pyruvate transaminase: cce_2871.
- L-Aspartate <=> Oxaloacetate. L-Aspartate + 2-Oxoglutarate <=> Oxaloacetate + L-Glutamate (R00355, EC 2.6.1.1). Catalysed by aspartate aminotransferase: aspC (cce_2693).
- L-Aspartate => Oxaloacetate. L-Aspartate + H2O + Oxygen <=> Oxaloacetate + Ammonia + Hydrogen peroxide (R00357, EC 1.4.3.16). Catalysed by L-aspartate oxidase: nadB (cce_2927).
- L-Asparagine => L-Aspartate. L-Asparagine + H2O <=> L-Aspartate + Ammonia (R00485, EC 3.5.1.1). Catalysed by L-asparaginase: cce_1057; L-asparaginase / beta-aspartyl-peptidase: cce_3553.
- N-Acetyl-L-aspartate => L-Aspartate. N-Acetyl-L-aspartate + H2O <=> Acetate + L-Aspartate (R00488, EC 3.5.1.15). Catalysed by aspartoacylase: aspA (cce_1772).
- L-Aspartate <=> L-Asparagine. ATP + L-Aspartate + L-Glutamine + H2O <=> AMP + Diphosphate + L-Asparagine + L-Glutamate (R00578, EC 6.3.5.4). Catalysed by asparagine synthase (glutamine-hydrolysing): asnB (cce_4003).
- L-Aspartate => N6-(1,2-Dicarboxyethyl)-AMP. GTP + IMP + L-Aspartate <=> GDP + Orthophosphate + N6-(1,2-Dicarboxyethyl)-AMP (R01135, EC 6.3.4.4). Catalysed by adenylosuccinate synthase: purA (cce_4221).
- N6-(1,2-Dicarboxyethyl)-AMP => Fumarate. N6-(1,2-Dicarboxyethyl)-AMP <=> Fumarate + AMP (R01083, EC 4.3.2.2). Catalysed by adenylosuccinate lyase: purB (cce_3816).
- L-Aspartate => N-Carbamoyl-L-aspartate. Carbamoyl phosphate + L-Aspartate <=> Orthophosphate + N-Carbamoyl-L-aspartate (R01397, EC 2.1.3.2). Catalysed by aspartate carbamoyltransferase catalytic subunit: pyrB (cce_4693).
- L-Aspartate => N-(L-Arginino)succinate. ATP + L-Citrulline + L-Aspartate <=> AMP + Diphosphate + N-(L-Arginino)succinate (R01954, EC 6.3.4.5). Catalysed by argininosuccinate synthase: argG (cce_4370).
- N-(L-Arginino)succinate => Fumarate. N-(L-Arginino)succinate <=> Fumarate + L-Arginine (R01086, EC 4.3.2.1). Catalysed by argininosuccinate lyase: argH (cce_0232).
